# Peptidoglycan biosynthesis - Helicobacter gastrocanis
KEGG pathway hgs00550
Organism: Helicobacter gastrocanis (Prokaryotes > Bacteria > Campylobacterota > Helicobacter)
Derived from the reference map by orthology, which does not show that the pathway is active here.
Only part of this genome's gene assignments is listed here.
Class: Metabolism > Glycan biosynthesis and metabolism

Peptidoglycan is a macromolecule made of long aminosugar strands cross-linked by short peptides. It forms the cell wall in bacteria surrounding the cytoplasmic membrane. The glycan strands are typically comprised of repeating N-acetylglucosamine (GlcNAc) and N-acetylmuramic acid (MurNAc) disaccharides. Each MurNAc is linked to a peptide of three to five amino acid residues. Disaccharide subunits are first assembled on the cytoplasmic side of the bacterial membrane on a polyisoprenoid anchor (lipid I and II). Polymerization of disaccharide subunits by transglycosylases and cross-linking of glycan strands by transpeptidases occur on the other side of the membrane. Bacterial cell wall biosynthesis inhibitors form a major class of antibiotics.

## Reactions
- UDP-N-acetyl-3-(1-carboxyvinyl)-D-glucosamine => UDP-N-acetylmuramate. UDP-N-acetylmuramate + NAD+ <=> UDP-N-acetyl-3-(1-carboxyvinyl)-D-glucosamine + NADH + H+ (R03191, EC 1.3.1.98). Catalysed by UDP-N-acetylmuramate dehydrogenase: murB (NHP190003_03590).
- UDP-N-acetylmuramate => UDP-N-acetylmuramoyl-L-alanine. ATP + UDP-N-acetylmuramate + L-Alanine <=> ADP + Orthophosphate + UDP-N-acetylmuramoyl-L-alanine (R03193, EC 6.3.2.8). Catalysed by UDP-N-acetylmuramate--alanine ligase: murC (NHP190003_12610).
- UDP-N-acetylmuramoyl-L-alanine => UDP-N-acetylmuramoyl-L-alanyl-D-glutamate. ATP + UDP-N-acetylmuramoyl-L-alanine + D-Glutamate <=> ADP + Orthophosphate + UDP-N-acetylmuramoyl-L-alanyl-D-glutamate (R02783, EC 6.3.2.9). Catalysed by UDP-N-acetylmuramoylalanine--D-glutamate ligase: murD (NHP190003_10610).
- UDP-N-acetylmuramoyl-L-alanyl-gamma-D-glutamyl-L-lysine + D-Alanyl-D-alanine => UDPMurNAc(oyl-L-Ala-D-gamma-Glu-L-Lys-D-Ala-D-Ala). ATP + UDP-N-acetylmuramoyl-L-alanyl-gamma-D-glutamyl-L-lysine + D-Alanyl-D-alanine <=> ADP + Orthophosphate + UDPMurNAc(oyl-L-Ala-D-gamma-Glu-L-Lys-D-Ala-D-Ala) (R04573, EC 6.3.2.10). Catalysed by UDP-N-acetylmuramoyl-tripeptide--D-alanyl-D-alanine ligase: murF (NHP190003_02420).
- UDPMurNAc(oyl-L-Ala-D-gamma-Glu-L-Lys-D-Ala-D-Ala) + di-trans,poly-cis-Undecaprenyl phosphate => MurAc(oyl-L-Ala-D-gamma-Glu-L-Lys-D-Ala-D-Ala)-diphospho-undecaprenol. UDPMurNAc(oyl-L-Ala-D-gamma-Glu-L-Lys-D-Ala-D-Ala) + di-trans,poly-cis-Undecaprenyl phosphate <=> UMP + MurAc(oyl-L-Ala-D-gamma-Glu-L-Lys-D-Ala-D-Ala)-diphospho-undecaprenol (R05629, EC 2.7.8.13). Catalysed by phospho-N-acetylmuramoyl-pentapeptide-transferase: mraY (NHP190003_10620).
- MurAc(oyl-L-Ala-D-gamma-Glu-L-Lys-D-Ala-D-Ala)-diphospho-undecaprenol => Undecaprenyl-diphospho-N-acetylmuramoyl-(N-acetylglucosamine)-L-alanyl-gamma-D-glutamyl-L-lysyl-D-alanyl-D-alanine. MurAc(oyl-L-Ala-D-gamma-Glu-L-Lys-D-Ala-D-Ala)-diphospho-undecaprenol + UDP-N-acetyl-alpha-D-glucosamine <=> Undecaprenyl-diphospho-N-acetylmuramoyl-(N-acetylglucosamine)-L-alanyl-gamma-D-glutamyl-L-lysyl-D-alanyl-D-alanine + UDP (R05662, EC 2.4.1.227). Catalysed by UDP-N-acetylglucosamine--N-acetylmuramyl-(pentapeptide) pyrophosphoryl-undecaprenol N-acetylglucosamine transferase: murG (NHP190003_12190).
- UDP-N-acetylmuramoyl-L-alanyl-D-glutamate => UDP-N-acetylmuramoyl-L-alanyl-gamma-D-glutamyl-meso-2,6-diaminopimelate. ATP + UDP-N-acetylmuramoyl-L-alanyl-D-glutamate + meso-2,6-Diaminoheptanedioate <=> ADP + Orthophosphate + UDP-N-acetylmuramoyl-L-alanyl-gamma-D-glutamyl-meso-2,6-diaminopimelate (R02788, EC 6.3.2.13). Catalysed by UDP-N-acetylmuramoyl-L-alanyl-D-glutamate--2,6-diaminopimelate ligase: murE (NHP190003_05250).
- UDP-N-acetylmuramoyl-L-alanyl-gamma-D-glutamyl-meso-2,6-diaminopimelate + D-Alanyl-D-alanine => UDP-N-acetylmuramoyl-L-alanyl-D-glutamyl-6-carboxy-L-lysyl-D-alanyl-D-alanine. ATP + UDP-N-acetylmuramoyl-L-alanyl-gamma-D-glutamyl-meso-2,6-diaminopimelate + D-Alanyl-D-alanine <=> ADP + Orthophosphate + UDP-N-acetylmuramoyl-L-alanyl-D-glutamyl-6-carboxy-L-lysyl-D-alanyl-D-alanine (R04617, EC 6.3.2.10). Catalysed by UDP-N-acetylmuramoyl-tripeptide--D-alanyl-D-alanine ligase: murF.
- UDP-N-acetylmuramoyl-L-alanyl-D-glutamyl-6-carboxy-L-lysyl-D-alanyl-D-alanine + di-trans,poly-cis-Undecaprenyl phosphate => Undecaprenyl-diphospho-N-acetylmuramoyl-L-alanyl-D-glutamyl-meso-2,6-diaminopimeloyl-D-alanyl-D-alanine. UDP-N-acetylmuramoyl-L-alanyl-D-glutamyl-6-carboxy-L-lysyl-D-alanyl-D-alanine + di-trans,poly-cis-Undecaprenyl phosphate <=> UMP + Undecaprenyl-diphospho-N-acetylmuramoyl-L-alanyl-D-glutamyl-meso-2,6-diaminopimeloyl-D-alanyl-D-alanine (R05630, EC 2.7.8.13). Catalysed by phospho-N-acetylmuramoyl-pentapeptide-transferase: mraY.
- Undecaprenyl-diphospho-N-acetylmuramoyl-L-alanyl-D-glutamyl-meso-2,6-diaminopimeloyl-D-alanyl-D-alanine => Undecaprenyl-diphospho-N-acetylmuramoyl-(N-acetylglucosamine)-L-alanyl-D-glutamyl-meso-2,6-diaminopimeloyl-D-alanyl-D-alanine. Undecaprenyl-diphospho-N-acetylmuramoyl-L-alanyl-D-glutamyl-meso-2,6-diaminopimeloyl-D-alanyl-D-alanine + UDP-N-acetyl-alpha-D-glucosamine <=> Undecaprenyl-diphospho-N-acetylmuramoyl-(N-acetylglucosamine)-L-alanyl-D-glutamyl-meso-2,6-diaminopimeloyl-D-alanyl-D-alanine + UDP (R05032, EC 2.4.1.227). Catalysed by UDP-N-acetylglucosamine--N-acetylmuramyl-(pentapeptide) pyrophosphoryl-undecaprenol N-acetylglucosamine transferase: murG.
- UDP-N-acetyl-3-(1-carboxyvinyl)-D-glucosamine => UDP-N-acetylmuramate. UDP-N-acetylmuramate + NADP+ <=> UDP-N-acetyl-3-(1-carboxyvinyl)-D-glucosamine + NADPH + H+ (R03192, EC 1.3.1.98). Catalysed by UDP-N-acetylmuramate dehydrogenase: murB.
- D-Alanine <=> D-Alanyl-D-alanine. ATP + 2 D-Alanine <=> ADP + Orthophosphate + D-Alanyl-D-alanine (R01150, EC 6.3.2.4). Catalysed by D-alanine-D-alanine ligase: ddl (NHP190003_02400).
- trans,trans-Farnesyl diphosphate => di-trans,poly-cis-Undecaprenyl diphosphate. trans,trans-Farnesyl diphosphate + 8 Isopentenyl diphosphate <=> di-trans,poly-cis-Undecaprenyl diphosphate + 8 Diphosphate (R06447, EC 2.5.1.31). Catalysed by undecaprenyl diphosphate synthase: uppS (NHP190003_05470).

## Other genes on the map
- ftsI (NHP190003_01330): cell division protein FtsI (penicillin-binding protein 3) [K03587; EC 3.4.16.4]
- ftsW (NHP190003_01290): peptidoglycan glycosyltransferase [K03588; EC 2.4.99.28]
- PBP-1A (NHP190003_05910): penicillin-binding protein 1A [K05366; EC 2.4.99.28, 3.4.16.4]
- pbp2 (NHP190003_04110): penicillin-binding protein 2 [K05515; EC 3.4.16.4]
- rodA (NHP190003_09370): peptidoglycan glycosyltransferase [K05837; EC 2.4.99.28]
